Target: Ints5
Organism: Mus musculus (translated from human by orthology)
Identifier: Q8CHT3
Protein name: Integrator complex subunit 5

Regulation collected from pathway and interaction resources:
Foxp3 (Forkhead box protein P3) regulates transcription of Ints5 [HTRIdb; PMID 20554955]
Binding partners, no direction known: Ints8 [HINT, IntAct; PMID 33243860, 33548203, 33961781, 34762484, 36869814, 38570683]